Nucleotide excision repair - Eublepharis macularius (Leopard gecko)
KEGG pathway emc03420
Organism: Eublepharis macularius (Leopard gecko) (Eukaryotes > Animals > Reptiles > Squamata)
Projected from a reference pathway through KEGG orthologs, so not all of it need apply to this organism.
Class: Genetic Information Processing > Replication and repair

Genes
CDK7 (129335033): cyclin-dependent kinase 7 isoform X1 [K02202; EC 2.7.11.22, 2.7.11.23]
POLE (129341537): DNA polymerase epsilon catalytic subunit A [K02324; EC 2.7.7.7]
POLE2 (129324470): DNA polymerase epsilon subunit 2 isoform X1 [K02325; EC 2.7.7.7]
POLE3 (129342389): DNA polymerase epsilon subunit 3 [K02326; EC 2.7.7.7]
POLD1 (129338782): DNA polymerase delta catalytic subunit [K02327; EC 2.7.7.7]
POLD2 (129342600): DNA polymerase delta subunit 2 [K02328]
POLR2A (129340348): DNA-directed RNA polymerase II subunit RPB1 isoform X1 [K03006; EC 2.7.7.6]
POLR2L (129324763): DNA-directed RNA polymerases I, II, and III subunit RPABC5 [K03007]
129340174: DNA-directed RNA polymerases I, II, and III subunit RPABC5-like [K03007]
POLR2J (129344791): DNA-directed RNA polymerase II subunit RPB11-a [K03008]
POLR2K (129333605): DNA-directed RNA polymerases I, II, and III subunit RPABC4 [K03009]
POLR2B (129334466): DNA-directed RNA polymerase II subunit RPB2 [K03010; EC 2.7.7.6]
POLR2C (129343784): DNA-directed RNA polymerase II subunit RPB3 [K03011]
POLR2D (129331677): DNA-directed RNA polymerase II subunit RPB4 [K03012]
POLR2E (129329991): DNA-directed RNA polymerases I, II, and III subunit RPABC1 [K03013]
POLR2F (129336060): DNA-directed RNA polymerases I, II, and III subunit RPABC2 [K03014]
POLR2G (129335453): DNA-directed RNA polymerase II subunit RPB7 [K03015]
POLR2H (129332397): DNA-directed RNA polymerases I, II, and III subunit RPABC3 [K03016]
POLR2I (129342795): DNA-directed RNA polymerase II subunit RPB9 [K03017]
GTF2H1 (129323914): general transcription factor IIH subunit 1 isoform X1 [K03141]
GTF2H2 (129334988): general transcription factor IIH subunit 2 isoform X1 [K03142]
GTF2H3 (129341631): general transcription factor IIH subunit 3 [K03143]
GTF2H4 (129328400): general transcription factor IIH subunit 4 isoform X1 [K03144]
POLD3 (129325828): DNA polymerase delta subunit 3 [K03504]
POLD4 (129324586): DNA polymerase delta subunit 4 [K03505]
POLE4 (129329809): DNA polymerase epsilon subunit 4 [K03506; EC 2.7.7.7]
RBX1 (129335725): E3 ubiquitin-protein ligase RBX1 [K03868; EC 2.3.2.32]
PCNA (129342306): proliferating cell nuclear antigen [K04802]
CCNH (129334384): cyclin-H isoform X1 [K06634]
RPA1 (129345002): replication protein A 70 kDa DNA-binding subunit [K07466]
DDB2 (129324963): DNA damage-binding protein 2 isoform X1 [K10140]
ERCC8 (129334522): DNA excision repair protein ERCC-8 isoform X1 [K10570]
CUL4A (129325754): cullin-4A [K10609]
CUL4B (129341138): cullin-4B [K10609]
DDB1 (129324212): DNA damage-binding protein 1 [K10610]
RPA2 (129343328): replication protein A 32 kDa subunit [K10739]
RPA3 (129337670): replication protein A 14 kDa subunit [K10740]
LIG1 (129340106): DNA ligase 1 [K10747; EC 6.5.1.1, 6.5.1.6, 6.5.1.7]
RFC1 (129336603): replication factor C subunit 1 isoform X1 [K10754]
RFC4 (129331734): replication factor C subunit 4 [K10755]
RFC2 (129345008): replication factor C subunit 2 [K10755]
RFC3 (129325407): replication factor C subunit 3 [K10756]
RFC5 (129341491): replication factor C subunit 5 [K10756]
XPC (129328128): DNA repair protein complementing XP-C cells isoform X1 [K10838]
RAD23B (129334549): UV excision repair protein RAD23 homolog B [K10839]
RAD23A (129346328): UV excision repair protein RAD23 homolog A isoform X1 [K10839]
CETN2 (129341388): centrin-2 [K10840]
ERCC6 (129332756): DNA excision repair protein ERCC-6 [K10841]
MNAT1 (129324428): CDK-activating kinase assembly factor MAT1 [K10842]
ERCC3 (129324971): general transcription and DNA repair factor IIH helicase subunit XPB [K10843; EC 5.6.2.4]
ERCC2 (129343457): general transcription and DNA repair factor IIH helicase subunit XPD isoform X1 [K10844; EC 5.6.2.3]
GTF2H5 (129335144): general transcription factor IIH subunit 5 [K10845]
ERCC5 (129325776): DNA excision repair protein ERCC-5 [K10846]
XPA (129334962): DNA repair protein complementing XP-A cells isoform X1 [K10847]
ERCC4 (129340655): DNA repair endonuclease XPF [K10848; EC 3.1.-.-]
ERCC1 (129343228): DNA excision repair protein ERCC-1 [K10849]
POLR2M (129345349): DNA-directed RNA polymerase II subunit GRINL1A [K21987]
UVSSA (129326529): UV-stimulated scaffold protein A isoform X1 [K23720]
